Entner-Doudoroff pathway in Leptolyngbya boryana IAM M-101

Genome GCF_002142475.1 (Cyanobacteriota); 1 of 1 orthologous groups present.

- Eda, 2-keto-3-deoxy-6-phosphogluconate aldolase (COG0800; EC 4.1.2.14): LBWT_RS07670 (WP_051077885.1, 220 aa)
